Reactions with no subsystem in Saccharomyces cerevisiae S288C (part 6 of 22)
Subsystem of ecModel_batch (Yeast-Species-GEMs, ec_Saccharomyces_cerevisiae_GEM), a genome-scale metabolic model of Saccharomyces cerevisiae S288C. It holds 4621 reactions and 1203 genes.

1062. ATP:alpha-D-galactose 1-phosphotransferase (No2)
   4.9781e-06 prot_P13045 + pmet_r_4222 => ADP + alpha-D-galactose 1-phosphate + H+  (cytoplasm)
   Genes: GAL3

1063. Sodium transport ATPase 5 (EC 3.6.3.7) (arm)
   ATP + H2O + sodium => pmet_r_4224  (cytoplasm)
   Genes: ENA5 or ENA2 or ENA1

1064. Sodium transport ATPase 5 (EC 3.6.3.7) (No1)
   pmet_r_4224 [cytoplasm] + 1.6026e-06 prot_Q12691 [cytoplasm] => ADP [cytoplasm] + H+ [cytoplasm] + phosphate [cytoplasm] + sodium [extracellular]
   Genes: ENA5

1065. Sodium transport ATPase 5 (EC 3.6.3.7) (No2)
   pmet_r_4224 [cytoplasm] + 1.6026e-06 prot_Q01896 [cytoplasm] => ADP [cytoplasm] + H+ [cytoplasm] + phosphate [cytoplasm] + sodium [extracellular]
   Genes: ENA2

1066. Sodium transport ATPase 5 (EC 3.6.3.7) (No3)
   pmet_r_4224 [cytoplasm] + 1.6026e-06 prot_P13587 [cytoplasm] => ADP [cytoplasm] + H+ [cytoplasm] + phosphate [cytoplasm] + sodium [extracellular]
   Genes: ENA1

1067. ATP:D-erythrulose 4-phosphotransferase (arm)
   ATP + D-erythrulose => pmet_r_5199  (cytoplasm)
   Genes: DAK2 or DAK1

1068. ATP:D-erythrulose 4-phosphotransferase (No1)
   1.1564e-05 prot_P43550 + pmet_r_5199 => ADP + H+ + D-erythrulose 4-phosphate  (cytoplasm)
   Genes: DAK2

1069. ATP:D-erythrulose 4-phosphotransferase (No2)
   1.1564e-05 prot_P54838 + pmet_r_5199 => ADP + H+ + D-erythrulose 4-phosphate  (cytoplasm)
   Genes: DAK1

1070. Polyphosphate phosphohydrolase (reversible) (arm)
   H+ + 2 phosphate => pmet_r_4333_REV  (cytoplasm)
   Genes: PPX1 or PPN1

1071. Polyphosphate phosphohydrolase (reversible) (No1)
   1.7921e-07 prot_P38698 + pmet_r_4333_REV => H2O + polyphosphate  (cytoplasm)
   Genes: PPX1

1072. Polyphosphate phosphohydrolase (arm)
   H2O + polyphosphate => pmet_r_4333  (cytoplasm)
   Genes: PPX1 or PPN1

1073. Polyphosphate phosphohydrolase (No1)
   pmet_r_4333 + 2.4155e-07 prot_P38698 => H+ + 2 phosphate  (cytoplasm)
   Genes: PPX1

1074. Polyphosphate phosphohydrolase (No2)
   pmet_r_4333 + 2.4155e-07 prot_Q04119 => H+ + 2 phosphate  (cytoplasm)
   Genes: PPN1

1075. Polyphosphate phosphohydrolase (reversible) (No2)
   7.2527e-08 prot_Q04119 + pmet_r_4333_REV => H2O + polyphosphate  (cytoplasm)
   Genes: PPN1

1076. draw_prot_A2P2R3
   29.2718 prot_pool => prot_A2P2R3  (cytoplasm)
   Genes: YMR084W

1077. draw_prot_O13525
   38.6269 prot_pool => prot_O13525  (cytoplasm)
   Genes: COQ4

1078. draw_prot_P00044
   12.1818 prot_pool => prot_P00044  (cytoplasm)
   Genes: CYC1

1079. draw_prot_P00045
   12.5321 prot_pool => prot_P00045  (cytoplasm)
   Genes: CYC7

1080. draw_prot_P00127
   17.2568 prot_pool => prot_P00127  (cytoplasm)
   Genes: QCR6

1081. draw_prot_P00128
   14.5647 prot_pool => prot_P00128  (cytoplasm)
   Genes: QCR7

1082. draw_prot_P00163
   43.6555 prot_pool => prot_P00163  (cytoplasm)
   Genes: COB

1083. draw_prot_P00175
   65.5387 prot_pool => prot_P00175  (cytoplasm)
   Genes: CYB2

1084. draw_prot_P00330
   36.8487 prot_pool => prot_P00330  (cytoplasm)
   Genes: ADH1

1085. draw_prot_P00331
   36.7315 prot_pool => prot_P00331  (cytoplasm)
   Genes: ADH2

1086. draw_prot_P00358
   35.8464 prot_pool => prot_P00358  (cytoplasm)
   Genes: TDH2

1087. draw_prot_P00359
   35.7463 prot_pool => prot_P00359  (cytoplasm)
   Genes: TDH3

1088. draw_prot_P00360
   35.7496 prot_pool => prot_P00360  (cytoplasm)
   Genes: TDH1

1089. draw_prot_P00401
   58.7975 prot_pool => prot_P00401  (cytoplasm)
   Genes: COX1

1090. draw_prot_P00410
   28.5669 prot_pool => prot_P00410  (cytoplasm)
   Genes: COX2

1091. draw_prot_P00420
   30.3594 prot_pool => prot_P00420  (cytoplasm)
   Genes: COX3

1092. draw_prot_P00424
   17.1403 prot_pool => prot_P00424  (cytoplasm)
   Genes: COX5A

1093. draw_prot_P00425
   17.1965 prot_pool => prot_P00425  (cytoplasm)
   Genes: COX5B

1094. draw_prot_P00427
   17.3414 prot_pool => prot_P00427  (cytoplasm)
   Genes: COX6

1095. draw_prot_P00431
   40.3525 prot_pool => prot_P00431  (cytoplasm)
   Genes: CCP1

1096. draw_prot_P00445
   15.8544 prot_pool => prot_P00445  (cytoplasm)
   Genes: SOD1

1097. superoxide:superoxide oxidoreductase (No1)
   2 H+ + 2 superoxide + 2.7778e-09 prot_P00445 => hydrogen peroxide + oxygen  (cytoplasm)
   Genes: SOD1

1098. superoxide:superoxide oxidoreductase (reversible) (No1)
   hydrogen peroxide + oxygen + 2.7778e-09 prot_P00445 => 2 H+ + 2 superoxide  (cytoplasm)
   Genes: SOD1

1099. draw_prot_P00447
   25.7738 prot_pool => prot_P00447  (cytoplasm)
   Genes: SOD2

1100. superoxide:superoxide oxidoreductase (No1)
   2 H+ [mitochondrion] + 2 superoxide [mitochondrion] + 2.7778e-09 prot_P00447 [cytoplasm] => hydrogen peroxide [mitochondrion] + oxygen [mitochondrion]
   Genes: SOD2

1101. superoxide:superoxide oxidoreductase (reversible) (No1)
   hydrogen peroxide [mitochondrion] + oxygen [mitochondrion] + 2.7778e-09 prot_P00447 [cytoplasm] => 2 H+ [mitochondrion] + 2 superoxide [mitochondrion]
   Genes: SOD2

1102. draw_prot_P00498
   32.2661 prot_pool => prot_P00498  (cytoplasm)
   Genes: HIS1

1103. draw_prot_P00549
   54.544 prot_pool => prot_P00549  (cytoplasm)
   Genes: CDC19

1104. draw_prot_P00560
   44.7379 prot_pool => prot_P00560  (cytoplasm)
   Genes: PGK1

1105. draw_prot_P00572
   24.6871 prot_pool => prot_P00572  (cytoplasm)
   Genes: CDC8

1106. draw_prot_P00635
   52.8578 prot_pool => prot_P00635  (cytoplasm)
   Genes: PHO5

1107. draw_prot_P00724
   60.6384 prot_pool => prot_P00724  (cytoplasm)
   Genes: SUC2

1108. raffinose invertase (No1)
   raffinose [extracellular] + 1.9841e-06 prot_P00724 [cytoplasm] => D-fructose [extracellular] + melibiose [extracellular]
   Genes: SUC2

1109. MNXR115392 (No1)
   H2O [extracellular] + inulin [extracellular] + 4.7081e-07 prot_P00724 [cytoplasm] => 2 D-fructose [extracellular]
   Genes: SUC2

1110. draw_prot_P00812
   35.6616 prot_pool => prot_P00812  (cytoplasm)
   Genes: CAR1

1111. draw_prot_P00815
   87.7203 prot_pool => prot_P00815  (cytoplasm)
   Genes: HIS4

1112. draw_prot_P00817
   32.2992 prot_pool => prot_P00817  (cytoplasm)
   Genes: IPP1

1113. draw_prot_P00830
   54.7932 prot_pool => prot_P00830  (cytoplasm)
   Genes: ATP2

1114. draw_prot_P00854
   29.0988 prot_pool => prot_P00854  (cytoplasm)
   Genes: ATP6

1115. draw_prot_P00856
   5.8222 prot_pool => prot_P00856  (cytoplasm)
   Genes: ATP8

1116. draw_prot_P00890
   53.3594 prot_pool => prot_P00890  (cytoplasm)
   Genes: CIT1

1117. draw_prot_P00899
   56.7671 prot_pool => prot_P00899  (cytoplasm)
   Genes: TRP2

1118. draw_prot_P00912
   24.1442 prot_pool => prot_P00912  (cytoplasm)
   Genes: TRP1

1119. draw_prot_P00924
   46.8156 prot_pool => prot_P00924  (cytoplasm)
   Genes: ENO1

1120. draw_prot_P00925
   46.9137 prot_pool => prot_P00925  (cytoplasm)
   Genes: ENO2

1121. draw_prot_P00927
   63.8305 prot_pool => prot_P00927  (cytoplasm)
   Genes: ILV1

1122. draw_prot_P00931
   76.6252 prot_pool => prot_P00931  (cytoplasm)
   Genes: TRP5

1123. draw_prot_P00937
   53.4888 prot_pool => prot_P00937  (cytoplasm)
   Genes: TRP3

1124. draw_prot_P00942
   26.7951 prot_pool => prot_P00942  (cytoplasm)
   Genes: TPI1

1125. draw_prot_P00950
   27.6083 prot_pool => prot_P00950  (cytoplasm)
   Genes: GPM1

1126. draw_prot_P00958
   85.677 prot_pool => prot_P00958  (cytoplasm)
   Genes: MES1

1127. draw_prot_P03962
   29.2392 prot_pool => prot_P03962  (cytoplasm)
   Genes: URA3

1128. draw_prot_P03965
   123.914 prot_pool => prot_P03965  (cytoplasm)
   Genes: CPA2

1129. draw_prot_P04037
   17.1424 prot_pool => prot_P04037  (cytoplasm)
   Genes: COX4

1130. draw_prot_P04039
   8.9066 prot_pool => prot_P04039  (cytoplasm)
   Genes: COX8

1131. draw_prot_P04046
   56.7187 prot_pool => prot_P04046  (cytoplasm)
   Genes: ADE4

1132. draw_prot_P04076
   51.9886 prot_pool => prot_P04076  (cytoplasm)
   Genes: ARG4

1133. draw_prot_P04161
   23.5399 prot_pool => prot_P04161  (cytoplasm)
   Genes: ADE8

1134. draw_prot_P04173
   38.9526 prot_pool => prot_P04173  (cytoplasm)
   Genes: LEU2

1135. draw_prot_P04385
   57.9437 prot_pool => prot_P04385  (cytoplasm)
   Genes: GAL1

1136. draw_prot_P04397
   78.1942 prot_pool => prot_P04397  (cytoplasm)
   Genes: GAL10

1137. draw_prot_P04801
   84.5194 prot_pool => prot_P04801  (cytoplasm)
   Genes: THS1

1138. draw_prot_P04802
   63.5148 prot_pool => prot_P04802  (cytoplasm)
   Genes: DPS1

1139. draw_prot_P04803
   43.015 prot_pool => prot_P04803  (cytoplasm)
   Genes: MSW1

1140. draw_prot_P04806
   53.7378 prot_pool => prot_P04806  (cytoplasm)
   Genes: HXK1

1141. draw_prot_P04807
   53.9419 prot_pool => prot_P04807  (cytoplasm)
   Genes: HXK2

1142. draw_prot_P05030
   99.6184 prot_pool => prot_P05030  (cytoplasm)
   Genes: PMA1

1143. draw_prot_P05150
   37.8448 prot_pool => prot_P05150  (cytoplasm)
   Genes: ARG3

1144. draw_prot_P05373
   37.7399 prot_pool => prot_P05373  (cytoplasm)
   Genes: HEM2

1145. draw_prot_P05374
   101.202 prot_pool => prot_P05374  (cytoplasm)
   Genes: CHO2

1146. draw_prot_P05375
   23.15 prot_pool => prot_P05375  (cytoplasm)
   Genes: OPI3

1147. draw_prot_P05626
   26.9248 prot_pool => prot_P05626  (cytoplasm)
   Genes: ATP4

1148. draw_prot_P05694
   85.8589 prot_pool => prot_P05694  (cytoplasm)
   Genes: MET6

1149. draw_prot_P06106
   48.671 prot_pool => prot_P06106  (cytoplasm)
   Genes: MET17

1150. draw_prot_P06115
   64.5825 prot_pool => prot_P06115  (cytoplasm)
   Genes: CTT1

1151. draw_prot_P06168
   44.3679 prot_pool => prot_P06168  (cytoplasm)
   Genes: ILV5

1152. draw_prot_P06169
   61.4947 prot_pool => prot_P06169  (cytoplasm)
   Genes: PDC1

1153. draw_prot_P06174
   30.9112 prot_pool => prot_P06174  (cytoplasm)
   Genes: HEM4

1154. draw_prot_P06182
   30.0807 prot_pool => prot_P06182  (cytoplasm)
   Genes: CYC3

1155. Cytochrome c apocytochrome-c-lyase (No1)
   pmet_r_4152 [mitochondrion] + 4.1459e-08 prot_P06182 [cytoplasm] => ferroheme b [mitochondrion] + Apocytochrome c [mitochondrion]
   Genes: CYC3

1156. Cytochrome c apocytochrome-c-lyase (reversible) (arm)
   ferroheme b + Apocytochrome c => pmet_r_4152_REV  (mitochondrion)
   Genes: CYC3 or CYT2

1157. Cytochrome c apocytochrome-c-lyase (reversible) (No1)
   4.1459e-08 prot_P06182 [cytoplasm] + pmet_r_4152_REV [mitochondrion] => Cytochrome c [mitochondrion]
   Genes: CYC3

1158. Cytochrome c apocytochrome-c-lyase (arm)
   Cytochrome c => pmet_r_4152  (mitochondrion)
   Genes: CYC3 or CYT2

1159. Cytochrome c apocytochrome-c-lyase (No2)
   pmet_r_4152 [mitochondrion] + 4.1459e-08 prot_Q00873 [cytoplasm] => ferroheme b [mitochondrion] + Apocytochrome c [mitochondrion]
   Genes: CYT2

1160. Cytochrome c apocytochrome-c-lyase (reversible) (No2)
   4.1459e-08 prot_Q00873 [cytoplasm] + pmet_r_4152_REV [mitochondrion] => Cytochrome c [mitochondrion]
   Genes: CYT2

1161. draw_prot_P06197
   24.8234 prot_pool => prot_P06197  (cytoplasm)
   Genes: PIS1

1162. draw_prot_P06208
   68.4082 prot_pool => prot_P06208  (cytoplasm)
   Genes: LEU4

1163. draw_prot_P06633
   23.8329 prot_pool => prot_P06633  (cytoplasm)
   Genes: HIS3

1164. draw_prot_P06700
   63.2613 prot_pool => prot_P06700  (cytoplasm)
   Genes: SIR2

1165. draw_prot_P06738
   103.274 prot_pool => prot_P06738  (cytoplasm)
   Genes: GPH1

1166. draw_prot_P06773
   35.6457 prot_pool => prot_P06773  (cytoplasm)
   Genes: DCD1

1167. draw_prot_P06776
   60.9991 prot_pool => prot_P06776  (cytoplasm)
   Genes: PDE2

1168. draw_prot_P06785
   35.0469 prot_pool => prot_P06785  (cytoplasm)
   Genes: CDC21

1169. draw_prot_P07143
   34.0542 prot_pool => prot_P07143  (cytoplasm)
   Genes: CYT1

1170. draw_prot_P07149
   228.689 prot_pool => prot_P07149  (cytoplasm)
   Genes: FAS1

1171. draw_prot_P07170
   24.2546 prot_pool => prot_P07170  (cytoplasm)
   Genes: ADK1

1172. draw_prot_P07172
   42.6456 prot_pool => prot_P07172  (cytoplasm)
   Genes: HIS5

1173. draw_prot_P07236
   54.0914 prot_pool => prot_P07236  (cytoplasm)
   Genes: MST1

1174. draw_prot_P07244
   86.0672 prot_pool => prot_P07244  (cytoplasm)
   Genes: ADE57

1175. draw_prot_P07245
   102.204 prot_pool => prot_P07245  (cytoplasm)
   Genes: ADE3

1176. draw_prot_P07246
   40.369 prot_pool => prot_P07246  (cytoplasm)
   Genes: ADH3

1177. draw_prot_P07250
   40.3526 prot_pool => prot_P07250  (cytoplasm)
   Genes: ARG82

1178. draw_prot_P07251
   58.6075 prot_pool => prot_P07251  (cytoplasm)
   Genes: ATP1

1179. draw_prot_P07255
   6.9631 prot_pool => prot_P07255  (cytoplasm)
   Genes: COX9

1180. draw_prot_P07256
   50.2272 prot_pool => prot_P07256  (cytoplasm)
   Genes: COR1

1181. draw_prot_P07257
   40.4776 prot_pool => prot_P07257  (cytoplasm)
   Genes: QCR2

1182. draw_prot_P07258
   45.361 prot_pool => prot_P07258  (cytoplasm)
   Genes: CPA1

1183. draw_prot_P07259
   245.038 prot_pool => prot_P07259  (cytoplasm)
   Genes: URA2

1184. draw_prot_P07262
   49.5693 prot_pool => prot_P07262  (cytoplasm)
   Genes: GDH1

1185. draw_prot_P07263
   59.9519 prot_pool => prot_P07263  (cytoplasm)
   Genes: HTS1

1186. draw_prot_P07264
   85.7936 prot_pool => prot_P07264  (cytoplasm)
   Genes: LEU1

1187. draw_prot_P07275
   64.4344 prot_pool => prot_P07275  (cytoplasm)
   Genes: PUT2

1188. draw_prot_P07277
   48.459 prot_pool => prot_P07277  (cytoplasm)
   Genes: ERG12

1189. draw_prot_P07283
   29.0625 prot_pool => prot_P07283  (cytoplasm)
   Genes: SEC53

1190. draw_prot_P07284
   53.3088 prot_pool => prot_P07284  (cytoplasm)
   Genes: SES1

1191. draw_prot_P07285
   41.374 prot_pool => prot_P07285  (cytoplasm)
   Genes: TRP4

1192. draw_prot_P07286
   50.3676 prot_pool => prot_P07286  (cytoplasm)
   Genes: ALG7

1193. draw_prot_P07342
   74.9361 prot_pool => prot_P07342  (cytoplasm)
   Genes: ILV2

1194. draw_prot_P07347
   27.6029 prot_pool => prot_P07347  (cytoplasm)
   Genes: ARD1

1195. draw_prot_P07702
   155.344 prot_pool => prot_P07702  (cytoplasm)
   Genes: LYS2

1196. draw_prot_P07806
   125.768 prot_pool => prot_P07806  (cytoplasm)
   Genes: VAS1

1197. draw_prot_P07807
   24.2608 prot_pool => prot_P07807  (cytoplasm)
   Genes: DFR1

1198. draw_prot_P07991
   46.0856 prot_pool => prot_P07991  (cytoplasm)
   Genes: CAR2

1199. draw_prot_P08004
   129.869 prot_pool => prot_P08004  (cytoplasm)
   Genes: CHS1

1200. draw_prot_P08019
   61.4623 prot_pool => prot_P08019  (cytoplasm)
   Genes: SGA1

1201. draw_prot_P08067
   23.3648 prot_pool => prot_P08067  (cytoplasm)
   Genes: RIP1

1202. draw_prot_P08417
   53.1512 prot_pool => prot_P08417  (cytoplasm)
   Genes: FUM1

1203. draw_prot_P08425
   54.8283 prot_pool => prot_P08425  (cytoplasm)
   Genes: MSF1

1204. draw_prot_P08431
   42.3847 prot_pool => prot_P08431  (cytoplasm)
   Genes: GAL7

1205. draw_prot_P08432
   52.2847 prot_pool => prot_P08432  (cytoplasm)
   Genes: SPE1

1206. draw_prot_P08456
   30.8043 prot_pool => prot_P08456  (cytoplasm)
   Genes: CHO1

1207. draw_prot_P08465
   53.659 prot_pool => prot_P08465  (cytoplasm)
   Genes: MET2

1208. draw_prot_P08524
   40.4829 prot_pool => prot_P08524  (cytoplasm)
   Genes: ERG20

1209. draw_prot_P08525
   10.9744 prot_pool => prot_P08525  (cytoplasm)
   Genes: QCR8

1210. draw_prot_P08536
   57.724 prot_pool => prot_P08536  (cytoplasm)
   Genes: MET3

1211. draw_prot_P08566
   174.753 prot_pool => prot_P08566  (cytoplasm)
   Genes: ARO1

1212. draw_prot_P08678
   227.832 prot_pool => prot_P08678  (cytoplasm)
   Genes: CYR1

1213. draw_prot_P08679
   51.4128 prot_pool => prot_P08679  (cytoplasm)
   Genes: CIT2

1214. draw_prot_P09201
   38.2622 prot_pool => prot_P09201  (cytoplasm)
   Genes: FBP1

1215. draw_prot_P09368
   53.2709 prot_pool => prot_P09368  (cytoplasm)
   Genes: PUT1

1216. draw_prot_P09436
   122.982 prot_pool => prot_P09436  (cytoplasm)
   Genes: ILS1

1217. draw_prot_P09440
   106.216 prot_pool => prot_P09440  (cytoplasm)
   Genes: MIS1

1218. draw_prot_P09457
   22.8141 prot_pool => prot_P09457  (cytoplasm)
   Genes: ATP5

1219. draw_prot_P09624
   54.0093 prot_pool => prot_P09624  (cytoplasm)
   Genes: LPD1

1220. draw_prot_P09938
   46.1468 prot_pool => prot_P09938  (cytoplasm)
   Genes: RNR2

1221. draw_prot_P09950
   59.3617 prot_pool => prot_P09950  (cytoplasm)
   Genes: HEM1

1222. draw_prot_P0CF18
   48.5017 prot_pool => prot_P0CF18  (cytoplasm)
   Genes: YMR085W

1223. draw_prot_P0CH63
   25.1522 prot_pool => prot_P0CH63  (cytoplasm)
   Genes: DDI3

1224. urea hydro-lyase (cyanamide-forming) (No1)
   pmet_r_4210 + 2.9551e-10 prot_P0CH63 => H2O + Cyanamide  (cytoplasm)
   Genes: DDI3

1225. urea hydro-lyase (cyanamide-forming) (reversible) (arm)
   H2O + Cyanamide => pmet_r_4210_REV  (cytoplasm)
   Genes: DDI3 or DDI2

1226. urea hydro-lyase (cyanamide-forming) (reversible) (No1)
   2.9551e-10 prot_P0CH63 + pmet_r_4210_REV => urea  (cytoplasm)
   Genes: DDI3

1227. urea transport (reversible)
   2 H+ [cytoplasm] + urea [cytoplasm] => 2 H+ [extracellular] + urea [extracellular]
   Genes: DUR3

1228. urea transport
   2 H+ [extracellular] + urea [extracellular] => 2 H+ [cytoplasm] + urea [cytoplasm]
   Genes: DUR3

1229. urea hydro-lyase (cyanamide-forming) (arm)
   urea => pmet_r_4210  (cytoplasm)
   Genes: DDI3 or DDI2

1230. urea hydro-lyase (cyanamide-forming) (No2)
   pmet_r_4210 + 2.9551e-10 prot_P0CH64 => H2O + Cyanamide  (cytoplasm)
   Genes: DDI2

1231. urea hydro-lyase (cyanamide-forming) (reversible) (No2)
   2.9551e-10 prot_P0CH64 + pmet_r_4210_REV => urea  (cytoplasm)
   Genes: DDI2

1232. draw_prot_P0CH64
   25.1522 prot_pool => prot_P0CH64  (cytoplasm)
   Genes: DDI2

1233. draw_prot_P0CW40
   68.6978 prot_pool => prot_P0CW40  (cytoplasm)
   Genes: IMA3

1234. sucrose glucohydrolase (No4)
   5.0505e-06 prot_P0CW40 + pmet_r_4317 => D-fructose + D-glucose  (cytoplasm)
   Genes: IMA3

1235. Probable metabolite transport protein YBR241C
   D-fructose [cytoplasm] => D-fructose [vacuole]
   Genes: VVS1 or VPS73
   Note: NOTES: added after new annotation (PR #142)

1236. Probable metabolite transport protein YBR241C (reversible)
   D-fructose [vacuole] => D-fructose [cytoplasm]
   Genes: VVS1 or VPS73
   Note: NOTES: added after new annotation (PR #142)

1237. ATP:D-fructose 6-phosphotransferase (No1)
   ATP + D-fructose + 4.4587e-06 prot_Q06204 => ADP + H+ + beta-D-Fructose 6-phosphate  (cytoplasm)
   Genes: NGK1

1238. ATP:D-fructose-6-phosphate 2-phosphotransferase (No1)
   ATP + beta-D-Fructose 6-phosphate + 0.00062143 prot_Q06137 => ADP + beta-D-fructose 2,6-bisphosphate + H+  (cytoplasm)
   Genes: YLR345W

1239. D-Mannitol:NAD+ 2-oxidoreductase (reversible) (arm)
   D-fructose + H+ + NADH => pmet_r_4183_REV  (cytoplasm)
   Genes: DSF1 or MAN2

1240. D-Mannitol:NAD+ 2-oxidoreductase (reversible) (No1)
   1.8038e-06 prot_P0CX08 + pmet_r_4183_REV => NAD + Mannitol  (cytoplasm)
   Genes: DSF1

1241. D-Mannitol:NAD+ 2-oxidoreductase (arm)
   NAD + Mannitol => pmet_r_4183  (cytoplasm)
   Genes: DSF1 or MAN2

1242. D-Mannitol:NAD+ 2-oxidoreductase (No1)
   pmet_r_4183 + 2.3304e-08 prot_P0CX08 => D-fructose + H+ + NADH  (cytoplasm)
   Genes: DSF1

1243. sucrose glucohydrolase (reversible) (arm)
   D-fructose + D-glucose => pmet_r_4317_REV  (cytoplasm)
   Genes: MAL32 or IMA1 or MAL12 or IMA3 or IMA5 or IMA4 or IMA2

1244. sucrose glucohydrolase (reversible) (No1)
   2.0042e-06 prot_P38158 + pmet_r_4317_REV => H2O + sucrose  (cytoplasm)
   Genes: MAL32

1245. stachyose synthase, EC 2.4.1.-
   sucrose + stachyose => 2 raffinose  (cytoplasm)
   Note: NOTES: metabolites observed in metabolomics data (PR #156)

1246. sucrose glucohydrolase (arm)
   H2O + sucrose => pmet_r_4317  (cytoplasm)
   Genes: MAL32 or IMA1 or MAL12 or IMA3 or IMA5 or IMA4 or IMA2

1247. sucrose glucohydrolase (No1)
   3.2873e-07 prot_P38158 + pmet_r_4317 => D-fructose + D-glucose  (cytoplasm)
   Genes: MAL32

1248. glucose transport, vacuolar
   D-glucose [cytoplasm] => D-glucose [vacuole]
   Genes: VVS1 or VPS73

1249. glucose transport, vacuolar (reversible)
   D-glucose [vacuole] => D-glucose [cytoplasm]
   Genes: VVS1 or VPS73

1250. beta-glucosidase (methyl-alpha-D-glucoside) (reversible), EC 3.2.1.21
   D-glucose + methanol => H2O + methyl alpha-D-glucopyranoside  (cytoplasm)
   Note: NOTES: added after the Biolog update (PR #149); seed:rxn09978;methyl alpha-D-glucopyranoside_C Source

1251. beta-glucosidase (methyl-alpha-D-glucoside), EC 3.2.1.21
   H2O + methyl alpha-D-glucopyranoside => D-glucose + methanol  (cytoplasm)
   Note: NOTES: added after the Biolog update (PR #149); seed:rxn09978;methyl alpha-D-glucopyranoside_C Source

1252. ATP:D-glucose 6-phosphotransferase (arm)
   ATP + D-glucose => pmet_r_4235  (cytoplasm)
   Genes: GLK1 or EMI2

1253. ATP:D-glucose 6-phosphotransferase (No1)
   1.8618e-07 prot_P17709 + pmet_r_4235 => ADP + D-glucose 6-phosphate  (cytoplasm)
   Genes: GLK1

1254. D-glucose 6-phosphate transport (reversible)
   D-glucose 6-phosphate [cytoplasm] => D-glucose 6-phosphate [extracellular]
   Note: NOTES: added after the Biolog update (PR #149); bigg:EX_g6p_e;D-glucose 6-phosphate_P Source

1255. D-glucose 6-phosphate transport
   D-glucose 6-phosphate [extracellular] => D-glucose 6-phosphate [cytoplasm]
   Note: NOTES: added after the Biolog update (PR #149); bigg:EX_g6p_e;D-glucose 6-phosphate_P Source

1256. ATP:D-glucose 6-phosphotransferase (No2)
   1.8618e-07 prot_Q04409 + pmet_r_4235 => ADP + D-glucose 6-phosphate  (cytoplasm)
   Genes: EMI2

1257. Isomaltose 6-alpha-D-glucanohydrolase (reversible) (arm)
   D-glucose + alpha-D-Glucose => pmet_r_4318_REV  (cytoplasm)
   Genes: MAL32 or IMA1 or MAL12 or IMA3 or IMA5 or IMA4 or IMA2

1258. Isomaltose 6-alpha-D-glucanohydrolase (reversible) (No1)
   2.0042e-06 prot_P38158 + pmet_r_4318_REV => H2O + Isomaltose  (cytoplasm)
   Genes: MAL32

1259. Isomaltose 6-alpha-D-glucanohydrolase (arm)
   H2O + Isomaltose => pmet_r_4318  (cytoplasm)
   Genes: MAL32 or IMA1 or MAL12 or IMA3 or IMA5 or IMA4 or IMA2

1260. Isomaltose 6-alpha-D-glucanohydrolase (No1)
   5.3419e-05 prot_P38158 + pmet_r_4318 => D-glucose + alpha-D-Glucose  (cytoplasm)
   Genes: MAL32

1261. Dextrin 6-alpha-D-glucanohydrolase (reversible) (arm)
   2 D-glucose => pmet_r_4319_REV  (cytoplasm)
   Genes: MAL32 or IMA1 or MAL12 or IMA3 or IMA5 or IMA4 or IMA2

1262. Dextrin 6-alpha-D-glucanohydrolase (reversible) (No1)
   2.0042e-06 prot_P38158 + pmet_r_4319_REV => 2 H2O + Dextrin  (cytoplasm)
   Genes: MAL32

1263. Dextrin 6-alpha-D-glucanohydrolase (arm)
   2 H2O + Dextrin => pmet_r_4319  (cytoplasm)
   Genes: MAL32 or IMA1 or MAL12 or IMA3 or IMA5 or IMA4 or IMA2

1264. Dextrin 6-alpha-D-glucanohydrolase (No1)
   2.0042e-06 prot_P38158 + pmet_r_4319 => 2 D-glucose  (cytoplasm)
   Genes: MAL32

1265. Dextrin 6-alpha-D-glucanohydrolase (No2)
   2.1533e-06 prot_P53051 + pmet_r_4319 => 2 D-glucose  (cytoplasm)
   Genes: IMA1

1266. Dextrin 6-alpha-D-glucanohydrolase (No3)
   2.0042e-06 prot_P53341 + pmet_r_4319 => 2 D-glucose  (cytoplasm)
   Genes: MAL12

1267. Dextrin 6-alpha-D-glucanohydrolase (No4)
   2.1533e-06 prot_P0CW40 + pmet_r_4319 => 2 D-glucose  (cytoplasm)
   Genes: IMA3

1268. Dextrin 6-alpha-D-glucanohydrolase (No5)
   2.1533e-06 prot_P40884 + pmet_r_4319 => 2 D-glucose  (cytoplasm)
   Genes: IMA5

1269. Dextrin 6-alpha-D-glucanohydrolase (No6)
   2.1533e-06 prot_P0CW41 + pmet_r_4319 => 2 D-glucose  (cytoplasm)
   Genes: IMA4

1270. Dextrin 6-alpha-D-glucanohydrolase (No7)
   2.1533e-06 prot_Q08295 + pmet_r_4319 => 2 D-glucose  (cytoplasm)
   Genes: IMA2

1271. Dextrin 6-alpha-D-glucanohydrolase (reversible) (No2)
   2.1533e-06 prot_P53051 + pmet_r_4319_REV => 2 H2O + Dextrin  (cytoplasm)
   Genes: IMA1

1272. Dextrin 6-alpha-D-glucanohydrolase (reversible) (No3)
   2.0042e-06 prot_P53341 + pmet_r_4319_REV => 2 H2O + Dextrin  (cytoplasm)
   Genes: MAL12

1273. Dextrin 6-alpha-D-glucanohydrolase (reversible) (No4)
   2.1533e-06 prot_P0CW40 + pmet_r_4319_REV => 2 H2O + Dextrin  (cytoplasm)
   Genes: IMA3

1274. Dextrin 6-alpha-D-glucanohydrolase (reversible) (No5)
   2.1533e-06 prot_P40884 + pmet_r_4319_REV => 2 H2O + Dextrin  (cytoplasm)
   Genes: IMA5

1275. Dextrin 6-alpha-D-glucanohydrolase (reversible) (No6)
   2.1533e-06 prot_P0CW41 + pmet_r_4319_REV => 2 H2O + Dextrin  (cytoplasm)
   Genes: IMA4

1276. Dextrin 6-alpha-D-glucanohydrolase (reversible) (No7)
   2.1533e-06 prot_Q08295 + pmet_r_4319_REV => 2 H2O + Dextrin  (cytoplasm)
   Genes: IMA2

1277. ATP:alpha-D-glucose 6-phosphotransferase (No1)
   ATP + alpha-D-Glucose + 4.4587e-06 prot_Q06204 => ADP + H+ + alpha-D-Glucose 6-phosphate  (cytoplasm)
   Genes: NGK1

1278. alpha-D-Glucose 6-phosphate ketol-isomerase (No1)
   alpha-D-Glucose 6-phosphate + 1.4245e-07 prot_Q03161 => beta-D-Glucose 6-phosphate  (cytoplasm)
   Genes: YMR099C

1279. alpha-D-Glucose 6-phosphate ketol-isomerase (reversible) (No1)
   beta-D-Glucose 6-phosphate + 6.2282e-07 prot_Q03161 => alpha-D-Glucose 6-phosphate  (cytoplasm)
   Genes: YMR099C

1280. Oligo-1,6-glucosidase IMA2 (EC 3.2.1.10) (Alpha-glucosidase) (Isomaltase 2) (reversible) (arm)
   2 alpha-D-Glucose => pmet_r_4338_REV  (cytoplasm)
   Genes: MAL32 or IMA1 or MAL12 or IMA3 or IMA5 or IMA4 or IMA2

1281. Oligo-1,6-glucosidase IMA2 (EC 3.2.1.10) (Alpha-glucosidase) (Isomaltase 2) (reversible) (No1)
   2.0042e-06 prot_P38158 + pmet_r_4338_REV => H2O + Starch  (cytoplasm)
   Genes: MAL32

1282. Oligo-1,6-glucosidase IMA2 (EC 3.2.1.10) (Alpha-glucosidase) (Isomaltase 2) (arm)
   H2O + Starch => pmet_r_4338  (cytoplasm)
   Genes: MAL32 or IMA1 or MAL12 or IMA3 or IMA5 or IMA4 or IMA2

1283. Oligo-1,6-glucosidase IMA2 (EC 3.2.1.10) (Alpha-glucosidase) (Isomaltase 2) (No1)
   1.7042e-06 prot_P38158 + pmet_r_4338 => 2 alpha-D-Glucose  (cytoplasm)
   Genes: MAL32

1284. Oligo-1,6-glucosidase IMA2 (EC 3.2.1.10) (Alpha-glucosidase) (Isomaltase 2) (No2)
   2.1533e-06 prot_P53051 + pmet_r_4338 => 2 alpha-D-Glucose  (cytoplasm)
   Genes: IMA1

1285. Oligo-1,6-glucosidase IMA2 (EC 3.2.1.10) (Alpha-glucosidase) (Isomaltase 2) (No3)
   1.7042e-06 prot_P53341 + pmet_r_4338 => 2 alpha-D-Glucose  (cytoplasm)
   Genes: MAL12

1286. Oligo-1,6-glucosidase IMA2 (EC 3.2.1.10) (Alpha-glucosidase) (Isomaltase 2) (No4)
   2.1533e-06 prot_P0CW40 + pmet_r_4338 => 2 alpha-D-Glucose  (cytoplasm)
   Genes: IMA3

1287. Oligo-1,6-glucosidase IMA2 (EC 3.2.1.10) (Alpha-glucosidase) (Isomaltase 2) (No5)
   2.1533e-06 prot_P40884 + pmet_r_4338 => 2 alpha-D-Glucose  (cytoplasm)
   Genes: IMA5

1288. Oligo-1,6-glucosidase IMA2 (EC 3.2.1.10) (Alpha-glucosidase) (Isomaltase 2) (No6)
   2.1533e-06 prot_P0CW41 + pmet_r_4338 => 2 alpha-D-Glucose  (cytoplasm)
   Genes: IMA4

1289. Oligo-1,6-glucosidase IMA2 (EC 3.2.1.10) (Alpha-glucosidase) (Isomaltase 2) (No7)
   2.1533e-06 prot_Q08295 + pmet_r_4338 => 2 alpha-D-Glucose  (cytoplasm)
   Genes: IMA2

1290. Oligo-1,6-glucosidase IMA2 (EC 3.2.1.10) (Alpha-glucosidase) (Isomaltase 2) (reversible) (No2)
   2.1533e-06 prot_P53051 + pmet_r_4338_REV => H2O + Starch  (cytoplasm)
   Genes: IMA1

1291. Oligo-1,6-glucosidase IMA2 (EC 3.2.1.10) (Alpha-glucosidase) (Isomaltase 2) (reversible) (No3)
   2.0042e-06 prot_P53341 + pmet_r_4338_REV => H2O + Starch  (cytoplasm)
   Genes: MAL12

1292. Oligo-1,6-glucosidase IMA2 (EC 3.2.1.10) (Alpha-glucosidase) (Isomaltase 2) (reversible) (No4)
   2.1533e-06 prot_P0CW40 + pmet_r_4338_REV => H2O + Starch  (cytoplasm)
   Genes: IMA3

1293. Oligo-1,6-glucosidase IMA2 (EC 3.2.1.10) (Alpha-glucosidase) (Isomaltase 2) (reversible) (No5)
   2.1533e-06 prot_P40884 + pmet_r_4338_REV => H2O + Starch  (cytoplasm)
   Genes: IMA5

1294. Oligo-1,6-glucosidase IMA2 (EC 3.2.1.10) (Alpha-glucosidase) (Isomaltase 2) (reversible) (No6)
   2.1533e-06 prot_P0CW41 + pmet_r_4338_REV => H2O + Starch  (cytoplasm)
   Genes: IMA4

1295. Oligo-1,6-glucosidase IMA2 (EC 3.2.1.10) (Alpha-glucosidase) (Isomaltase 2) (reversible) (No7)
   2.1533e-06 prot_Q08295 + pmet_r_4338_REV => H2O + Starch  (cytoplasm)
   Genes: IMA2

1296. Isomaltose 6-alpha-D-glucanohydrolase (No2)
   2.6969e-06 prot_P53051 + pmet_r_4318 => D-glucose + alpha-D-Glucose  (cytoplasm)
   Genes: IMA1

1297. Isomaltose 6-alpha-D-glucanohydrolase (No3)
   5.3419e-05 prot_P53341 + pmet_r_4318 => D-glucose + alpha-D-Glucose  (cytoplasm)
   Genes: MAL12

1298. Isomaltose 6-alpha-D-glucanohydrolase (No4)
   2.6969e-06 prot_P0CW40 + pmet_r_4318 => D-glucose + alpha-D-Glucose  (cytoplasm)
   Genes: IMA3

1299. Isomaltose 6-alpha-D-glucanohydrolase (No5)
   2.6969e-06 prot_P40884 + pmet_r_4318 => D-glucose + alpha-D-Glucose  (cytoplasm)
   Genes: IMA5

1300. Isomaltose 6-alpha-D-glucanohydrolase (No6)
   2.6969e-06 prot_P0CW41 + pmet_r_4318 => D-glucose + alpha-D-Glucose  (cytoplasm)
   Genes: IMA4

1301. Isomaltose 6-alpha-D-glucanohydrolase (No7)
   2.6969e-06 prot_Q08295 + pmet_r_4318 => D-glucose + alpha-D-Glucose  (cytoplasm)
   Genes: IMA2

1302. Isomaltose 6-alpha-D-glucanohydrolase (reversible) (No2)
   2.1533e-06 prot_P53051 + pmet_r_4318_REV => H2O + Isomaltose  (cytoplasm)
   Genes: IMA1

1303. Isomaltose 6-alpha-D-glucanohydrolase (reversible) (No3)
   2.0042e-06 prot_P53341 + pmet_r_4318_REV => H2O + Isomaltose  (cytoplasm)
   Genes: MAL12

1304. Isomaltose 6-alpha-D-glucanohydrolase (reversible) (No4)
   2.1533e-06 prot_P0CW40 + pmet_r_4318_REV => H2O + Isomaltose  (cytoplasm)
   Genes: IMA3

1305. Isomaltose 6-alpha-D-glucanohydrolase (reversible) (No5)
   2.1533e-06 prot_P40884 + pmet_r_4318_REV => H2O + Isomaltose  (cytoplasm)
   Genes: IMA5

1306. Isomaltose 6-alpha-D-glucanohydrolase (reversible) (No6)
   2.1533e-06 prot_P0CW41 + pmet_r_4318_REV => H2O + Isomaltose  (cytoplasm)
   Genes: IMA4

1307. Isomaltose 6-alpha-D-glucanohydrolase (reversible) (No7)
   2.1533e-06 prot_Q08295 + pmet_r_4318_REV => H2O + Isomaltose  (cytoplasm)
   Genes: IMA2

1308. Methanol diffusion
   methanol [cytoplasm] => methanol [extracellular]
   Note: NOTES: added after the Biolog update (PR #149); rhea:34871;methyl alpha-D-glucopyranoside_C Source

1309. Methanol diffusion (reversible)
   methanol [extracellular] => methanol [cytoplasm]
   Note: NOTES: added after the Biolog update (PR #149); rhea:34871;methyl alpha-D-glucopyranoside_C Source

1310. alpha-Methyl-D-glucoside transport via proton symport (reversible)
   H+ [cytoplasm] + methyl alpha-D-glucopyranoside [cytoplasm] => H+ [extracellular] + methyl alpha-D-glucopyranoside [extracellular]
   Note: NOTES: added after the Biolog update (PR #149); seed:rxn12524;methyl alpha-D-glucopyranoside_C Source

1311. alpha-Methyl-D-glucoside transport via proton symport
   H+ [extracellular] + methyl alpha-D-glucopyranoside [extracellular] => H+ [cytoplasm] + methyl alpha-D-glucopyranoside [cytoplasm]
   Note: NOTES: added after the Biolog update (PR #149); seed:rxn12524;methyl alpha-D-glucopyranoside_C Source

1312. sucrose glucohydrolase (No2)
   5.0505e-06 prot_P53051 + pmet_r_4317 => D-fructose + D-glucose  (cytoplasm)
   Genes: IMA1

1313. sucrose glucohydrolase (No3)
   3.2873e-07 prot_P53341 + pmet_r_4317 => D-fructose + D-glucose  (cytoplasm)
   Genes: MAL12

1314. sucrose glucohydrolase (No5)
   5.0505e-06 prot_P40884 + pmet_r_4317 => D-fructose + D-glucose  (cytoplasm)
   Genes: IMA5

1315. sucrose glucohydrolase (No6)
   5.0505e-06 prot_P0CW41 + pmet_r_4317 => D-fructose + D-glucose  (cytoplasm)
   Genes: IMA4

1316. sucrose glucohydrolase (No7)
   5.0505e-06 prot_Q08295 + pmet_r_4317 => D-fructose + D-glucose  (cytoplasm)
   Genes: IMA2

1317. sucrose glucohydrolase (reversible) (No2)
   2.1533e-06 prot_P53051 + pmet_r_4317_REV => H2O + sucrose  (cytoplasm)
   Genes: IMA1

1318. sucrose glucohydrolase (reversible) (No3)
   2.0042e-06 prot_P53341 + pmet_r_4317_REV => H2O + sucrose  (cytoplasm)
   Genes: MAL12

1319. sucrose glucohydrolase (reversible) (No4)
   2.1533e-06 prot_P0CW40 + pmet_r_4317_REV => H2O + sucrose  (cytoplasm)
   Genes: IMA3

1320. sucrose glucohydrolase (reversible) (No5)
   2.1533e-06 prot_P40884 + pmet_r_4317_REV => H2O + sucrose  (cytoplasm)
   Genes: IMA5

1321. sucrose glucohydrolase (reversible) (No6)
   2.1533e-06 prot_P0CW41 + pmet_r_4317_REV => H2O + sucrose  (cytoplasm)
   Genes: IMA4

1322. sucrose glucohydrolase (reversible) (No7)
   2.1533e-06 prot_Q08295 + pmet_r_4317_REV => H2O + sucrose  (cytoplasm)
   Genes: IMA2

1323. D-Mannitol:NAD+ 2-oxidoreductase (No2)
   pmet_r_4183 + 2.3304e-08 prot_P0CX09 => D-fructose + H+ + NADH  (cytoplasm)
   Genes: MAN2

1324. D-Mannitol:NAD+ 2-oxidoreductase (reversible) (No2)
   1.8038e-06 prot_P0CX09 + pmet_r_4183_REV => NAD + Mannitol  (cytoplasm)
   Genes: MAN2

1325. draw_prot_P0CW41
   68.6978 prot_pool => prot_P0CW41  (cytoplasm)
   Genes: IMA4

1326. draw_prot_P0CX08
   56.4696 prot_pool => prot_P0CX08  (cytoplasm)
   Genes: DSF1

1327. draw_prot_P0CX09
   56.4696 prot_pool => prot_P0CX09  (cytoplasm)
   Genes: MAN2

1328. draw_prot_P0CX10
   47.3271 prot_pool => prot_P0CX10  (cytoplasm)
   Genes: ERR1

1329. draw_prot_P0CX11
   47.3271 prot_pool => prot_P0CX11  (cytoplasm)
   Genes: ERR2

1330. draw_prot_P0CX77
   38.6862 prot_pool => prot_P0CX77  (cytoplasm)
   Genes: ASP3-2

1331. L-asparaginase (No3)
   8.7078e-05 prot_P0CX77 [cytoplasm] + pmet_r_0680 [extracellular] => ammonium [extracellular] + L-aspartate [extracellular]
   Genes: ASP3-2

1332. draw_prot_P0CX78
   38.6862 prot_pool => prot_P0CX78  (cytoplasm)
   Genes: ASP3-3

1333. L-asparaginase (No4)
   8.7078e-05 prot_P0CX78 [cytoplasm] + pmet_r_0680 [extracellular] => ammonium [extracellular] + L-aspartate [extracellular]
   Genes: ASP3-3

1334. draw_prot_P0CX79
   38.6862 prot_pool => prot_P0CX79  (cytoplasm)
   Genes: ASP3-4

1335. L-asparaginase (No5)
   8.7078e-05 prot_P0CX79 [cytoplasm] + pmet_r_0680 [extracellular] => ammonium [extracellular] + L-aspartate [extracellular]
   Genes: ASP3-4

1336. draw_prot_P0CZ17
   38.6862 prot_pool => prot_P0CZ17  (cytoplasm)
   Genes: ASP3-1

1337. L-asparaginase (No2)
   8.7078e-05 prot_P0CZ17 [cytoplasm] + pmet_r_0680 [extracellular] => ammonium [extracellular] + L-aspartate [extracellular]
   Genes: ASP3-1

1338. draw_prot_P10127
   41.1416 prot_pool => prot_P10127  (cytoplasm)
   Genes: ADH4

1339. draw_prot_P10174
   6.9323 prot_pool => prot_P10174  (cytoplasm)
   Genes: COX7

1340. draw_prot_P10356
   49.4898 prot_pool => prot_P10356  (cytoplasm)
   Genes: YER152C

1341. draw_prot_P10614
   60.7196 prot_pool => prot_P10614  (cytoplasm)
   Genes: ERG11

1342. draw_prot_P10659
   41.8179 prot_pool => prot_P10659  (cytoplasm)
   Genes: SAM1

1343. draw_prot_P10869
   58.1091 prot_pool => prot_P10869  (cytoplasm)
   Genes: HOM3

1344. draw_prot_P10963
   60.9826 prot_pool => prot_P10963  (cytoplasm)
   Genes: PCK1

1345. draw_prot_P11154
   130.098 prot_pool => prot_P11154  (cytoplasm)
   Genes: PYC1

1346. draw_prot_P11325
   101.919 prot_pool => prot_P11325  (cytoplasm)
   Genes: NAM2

1347. draw_prot_P11353
   37.7112 prot_pool => prot_P11353  (cytoplasm)
   Genes: HEM13

1348. draw_prot_P11412
   57.5209 prot_pool => prot_P11412  (cytoplasm)
   Genes: ZWF1

1349. draw_prot_P11491
   63.0034 prot_pool => prot_P11491  (cytoplasm)
   Genes: PHO8

1350. draw_prot_P11986
   59.6414 prot_pool => prot_P11986  (cytoplasm)
   Genes: INO1

1351. draw_prot_P12683
   115.624 prot_pool => prot_P12683  (cytoplasm)
   Genes: HMG1

1352. draw_prot_P12684
   115.691 prot_pool => prot_P12684  (cytoplasm)
   Genes: HMG2

1353. draw_prot_P12695
   51.8176 prot_pool => prot_P12695  (cytoplasm)
   Genes: LAT1

1354. draw_prot_P12709
   61.2983 prot_pool => prot_P12709  (cytoplasm)
   Genes: PGI1

1355. draw_prot_P12866
   144.764 prot_pool => prot_P12866  (cytoplasm)
   Genes: STE6

1356. MNXR100447 (No1)
   ATP [cytoplasm] + glutathione [extracellular] + H2O [cytoplasm] + 1.1111e-05 prot_P12866 [cytoplasm] => ADP [cytoplasm] + glutathione [cytoplasm] + H+ [cytoplasm] + phosphate [cytoplasm]
   Genes: STE6

1357. draw_prot_P12945
   98.904 prot_pool => prot_P12945  (cytoplasm)
   Genes: NAT1

1358. draw_prot_P13045
   58.1284 prot_pool => prot_P13045  (cytoplasm)
   Genes: GAL3

1359. draw_prot_P13188
   93.1316 prot_pool => prot_P13188  (cytoplasm)
   Genes: GLN4

1360. draw_prot_P13259
   49.4055 prot_pool => prot_P13259  (cytoplasm)
   Genes: PCT1

1361. draw_prot_P13298
   24.6642 prot_pool => prot_P13298  (cytoplasm)
   Genes: URA5

1362. draw_prot_P13586
   104.57 prot_pool => prot_P13586  (cytoplasm)
   Genes: PMR1

1363. Calcium-transporting ATPase 2 (EC 3.6.3.8) (Golgi Ca(2+)-ATPase) (No1)
   H2O [Golgi] + Ca(2+) [cytoplasm] + ATP [Golgi] + 2.1368e-06 prot_P13586 [cytoplasm] => H+ [Golgi] + phosphate [Golgi] + Ca(2+) [Golgi] + ADP [Golgi]
   Genes: PMR1

1364. draw_prot_P13587
   120.356 prot_pool => prot_P13587  (cytoplasm)
   Genes: ENA1

1365. draw_prot_P13663
   39.5433 prot_pool => prot_P13663  (cytoplasm)
   Genes: HOM2

1366. draw_prot_P13711
   84.0413 prot_pool => prot_P13711  (cytoplasm)
   Genes: POX1

1367. draw_prot_P14020
   30.3619 prot_pool => prot_P14020  (cytoplasm)
   Genes: DPM1

1368. draw_prot_P14065
   35.0787 prot_pool => prot_P14065  (cytoplasm)
   Genes: GCY1

1369. draw_prot_P14180
   109.88 prot_pool => prot_P14180  (cytoplasm)
   Genes: CHS2

1370. draw_prot_P14540
   39.6202 prot_pool => prot_P14540  (cytoplasm)
   Genes: FBA1

1371. draw_prot_P14742
   80.0459 prot_pool => prot_P14742  (cytoplasm)
   Genes: GFA1

1372. draw_prot_P14843
   41.0695 prot_pool => prot_P14843  (cytoplasm)
   Genes: ARO3

1373. draw_prot_P14904
   57.0919 prot_pool => prot_P14904  (cytoplasm)
   Genes: APE1

1374. draw_prot_P15019
   37.0359 prot_pool => prot_P15019  (cytoplasm)
   Genes: TAL1

1375. draw_prot_P15179
   75.4599 prot_pool => prot_P15179  (cytoplasm)
   Genes: MSD1

1376. draw_prot_P15180
   67.9578 prot_pool => prot_P15180  (cytoplasm)
   Genes: KRS1

1377. draw_prot_P15202
   58.5548 prot_pool => prot_P15202  (cytoplasm)
   Genes: CTA1

1378. draw_prot_P15274
   93.3007 prot_pool => prot_P15274  (cytoplasm)
   Genes: AMD1

1379. draw_prot_P15454
   20.6371 prot_pool => prot_P15454  (cytoplasm)
   Genes: GUK1

1380. draw_prot_P15496
   33.3511 prot_pool => prot_P15496  (cytoplasm)
   Genes: IDI1

1381. draw_prot_P15624
   67.3642 prot_pool => prot_P15624  (cytoplasm)
   Genes: FRS1

1382. draw_prot_P15625
   57.5108 prot_pool => prot_P15625  (cytoplasm)
   Genes: FRS2